# RNA processing > RNA 3'-end processing > mRNA polyadenylation > Cleavage and Polyadenylation Specificity Factor (CPSF) complex > component CPSF160/Yhh1

Organism: Malus domestica
Source: MapMan bin assignment (PLAZA 5.0)

Genes assigned to this bin (1):
- MD01G1186100

Identifier: 16.3.1.2.1
Parent bin: RNA processing > RNA 3'-end processing > mRNA polyadenylation > Cleavage and Polyadenylation Specificity Factor (CPSF) complex
